Organism: Manihot esculenta
Source: MapMan bin assignment (MapMan store resource 540)

Exocyst complex (40):
- LOC110604195 (exocyst complex component EXO70I)
- LOC110613084 (exocyst complex component EXO70H1)
- LOC110619304 (exocyst complex component EXO70A1)
- LOC110606699 (exocyst complex component SEC6)
- LOC110619372 (exocyst complex component EXO70A1)
- LOC110629809 (exocyst complex component EXO70B1)
- LOC110626859 (exocyst complex component SEC8)
- LOC110622502 (exocyst complex component EXO70H1)
- manes.01g054500
- LOC110609968 (exocyst complex component EXO70E2)
- LOC110614313 (exocyst complex component EXO70I)
- LOC110600010 (exocyst complex component EXO84A)
- LOC110627000 (exocyst complex component EXO70H1)
- LOC110603724 (exocyst complex component EXO84C)
- LOC110628513 (exocyst complex component EXO84A)
- manes.05g029800
- LOC110609970 (exocyst complex component EXO70E2)
- LOC110630240 (exocyst complex component EXO70E2)
- LOC110612623 (exocyst complex component EXO70B1)
- LOC110613301 (exocyst complex component EXO84B)
- LOC110628882 (exocyst complex component EXO70B1)
- LOC110612730 (exocyst complex component SEC15B)
- LOC110617646 (exocyst complex component EXO70E2)
- LOC110603729 (exocyst complex component EXO70A1)
- LOC110617233 (exocyst complex component EXO70B1)
- LOC110627043 (exocyst complex component EXO70A1)
- LOC110608633 (exocyst complex component SEC6)
- LOC110607392 (exocyst complex component SEC5B)
- manes.10g036300
- manes.02g187300
- LOC110615098 (exocyst complex component SEC10b)
- LOC110613557 (exocyst complex component EXO70A1)
- LOC110609303 (exocyst complex component EXO70B1)
- manes.05g029700
- LOC110606698 (exocyst complex component SEC3A)
- manes.03g108200
- LOC110620712 (exocyst complex component EXO70A1)
- LOC110620380 (exocyst complex component EXO70H1)
- LOC110621721 (exocyst complex component SEC15A)
- manes.s098100

Exocytosis regulation (12):
LOC110600055, LOC110601528, LOC110603736, LOC110605104, LOC110605205, LOC110609062, LOC110617524, LOC110620449, LOC110623424, LOC110624442, LOC110628627, LOC110630191

Secretory (9):
- LOC110613494 (Golgi apparatus membrane protein-like protein ECHIDNA)
- LOC110617572 (protein TRANSPARENT TESTA 9)
- LOC110618048 (protein YIP4b)
- LOC110619954 (protein YIPF1 homolog)
- LOC110620806 (protein TRANSPARENT TESTA 9)
- LOC110621557 (Golgi apparatus membrane protein-like protein ECHIDNA)
- LOC110622021 (protein YIPF1 homolog)
- LOC110623727 (Golgi apparatus membrane protein-like protein ECHIDNA)
- LOC110630642 (protein YIP4b)

Cross-kingdom extracellular (8):
LOC110600946, LOC110620830, LOC110631148, LOC110622881, LOC110600121, LOC110626665, LOC110613954, LOC110617543

MapMan bin: Vesicle trafficking > exocytic trafficking
Identifier: 22.4
Parent bin: Vesicle trafficking
Child terms with annotated genes: Vesicle trafficking > exocytic trafficking > Exocyst complex (40); Vesicle trafficking > exocytic trafficking > exocytosis regulation (12); Vesicle trafficking > exocytic trafficking > secretory vesicle trafficking (9); Vesicle trafficking > exocytic trafficking > cross-kingdom extracellular vesicle trafficking (8)
